Pathway: Caffeine metabolism - Equus caballus (horse)
KEGG pathway ecb00232
Organism: Equus caballus (horse) (Eukaryotes > Animals > Mammals > Perissodactyla)
Genes are placed on KEGG's reference pathway by orthology. The organism may not use every step.
Class: Metabolism > Biosynthesis of other secondary metabolites

Reactions:
Caffeine => 1,7-Dimethylxanthine. Caffeine + NADPH + Oxygen + H+ <=> 1,7-Dimethylxanthine + NADP+ + Formaldehyde + H2O (R07939, EC 1.14.14.1). Catalysed by cytochrome P450 family 1 subfamily A2: CYP1A2 (100062244).
1-Methylxanthine => 1-Methyluric acid. 1-Methylxanthine + H2O + Oxygen <=> 1-Methyluric acid + Hydrogen peroxide (R07942, EC 1.17.3.2). Catalysed by xanthine dehydrogenase/oxidase: XDH (100054601), LOC100054641 (100054641), LOC100054688 (100054688).
1,3,7-Trimethyluric acid => 3,6,8-Trimethylallantoin. 1,3,7-Trimethyluric acid + Oxygen + 2 H2O <=> 3,6,8-Trimethylallantoin + CO2 + Hydrogen peroxide (R07981, EC 1.7.3.3). Catalysed by urate oxidase: UOX (100064919).
1,7-Dimethylxanthine <=> 5-Acetylamino-6-formylamino-3-methyluracil (R07940, EC 2.3.1.5). Catalysed by arylamine N-acetyltransferase: 100049837.
1,7-Dimethylxanthine <=> 1-Methylxanthine (R07943, EC 1.14.14.1). Catalysed by cytochrome P450 family 1 subfamily A2: CYP1A2.
1,7-Dimethylxanthine <=> 1,7-Dimethyluric acid (R07945, EC 1.14.14.1). Catalysed by cytochrome P450 family 1 subfamily A2: CYP1A2.
1,7-Dimethylxanthine => 1,7-Dimethyluric acid. 1,7-Dimethylxanthine + Oxygen + H2O <=> 1,7-Dimethyluric acid + Hydrogen peroxide (R07977, EC 1.17.3.2). Catalysed by xanthine dehydrogenase/oxidase: XDH, LOC100054641, LOC100054688.
Theobromine => 3,7-Dimethyluric acid. Theobromine + H2O + Oxygen <=> 3,7-Dimethyluric acid + Hydrogen peroxide (R07978, EC 1.17.3.2). Catalysed by xanthine dehydrogenase/oxidase: XDH, LOC100054641, LOC100054688.
7-Methylxanthine => 7-Methyluric acid. 7-Methylxanthine + Oxygen + H2O <=> 7-Methyluric acid + Hydrogen peroxide (R07979, EC 1.17.3.2). Catalysed by xanthine dehydrogenase/oxidase: XDH, LOC100054641, LOC100054688.
